Reactions with no subsystem in Acetomicrobium mobile DSM 13181
Subsystem of EMBL GEMs Acetomicrobium mobile DSM 13181, a genome-scale metabolic model of Acetomicrobium mobile DSM 13181. It holds 14 reactions and 11 genes.

reaction | equation | compartment | EC | gene rule | PMID
ALCD3: Alcohol dehydrogenase (propanol) | Nicotinamide adenine dinucleotide + 1-Propanol <=> H+ + Nicotinamide adenine dinucleotide - reduced + Propanal | cytosol | 1.1.1.202 | WP_014807151.1 | -
FLDO: NAD(P)H-flavin oxidoreductase | Reduced FMN + Nicotinamide adenine dinucleotide phosphate => FMN + H+ + Nicotinamide adenine dinucleotide phosphate - reduced | cytosol | 1.5.1.39 | - | -
GRXR: Glutaredoxin reductase | Glutaredoxin (oxidized) + 2 Reduced glutathione => Glutaredoxin (reduced) + Oxidized glutathione | cytosol | 1.8.4.2 | WP_014807323.1 or WP_014807629.1 | -
SCYSSL_1: SCYSSL | 2 Reduced glutathione + S-Sulfo-L-cysteine <=> L-Cysteine + Oxidized glutathione + H+ + Sulfite | cytosol | - | - | -
CYSLY3: Cysteine lyase (nadph) | L-Cysteine + H+ + Nicotinamide adenine dinucleotide phosphate - reduced => L-Alanine + Hydrogen sulfide + Nicotinamide adenine dinucleotide phosphate | cytosol | - | WP_014807908.1 | -
Growth: Biomass reaction | 0.000215957 10-Formyltetrahydrofolate + 0.497466 L-Alanine + 0.000215957 S-Adenosyl-L-methionine + 0.286451 L-Arginine + 0.233442 L-Asparagine + 0.233442 L-Aspartate + 52.4155 ATP + 0.00504062 Calcium + 0.00504062 Chloride + 0.000557809 Coenzyme A + 9.68419e-05 Co2+ + 0.129292 CTP + 0.000686609 Cu2+ + 0.0886878 L-Cysteine + 0.0253397 DATP + 0.0261638 DCTP + 0.0261638 DGTP + 0.0253397 DTTP + 0.000215957 Flavin adenine dinucleotide oxidized + 0.00650293 Fe2+ + 0.00756142 Fe3+ + 0.254849 L-Glutamine + 0.254849 L-Glutamate + 0.59329 Glycine + 0.208303 GTP + 47.0666 H2O + 0.0917461 L-Histidine + 0.281354 L-Isoleucine + 0.189029 Potassium + 0.436303 L-Leucine + 0.332324 L-Lysine + 0.148832 L-Methionine + 0.00840103 Magnesium + 0.000215957 5,10-Methylenetetrahydrofolate + 0.000669178 Mn2+ + 9.68419e-05 Menaquinol 8 + 0.00177318 Nicotinamide adenine dinucleotide + 0.000432883 Nicotinamide adenine dinucleotide phosphate + 0.179414 L-Phenylalanine + 0.214074 L-Proline + 0.000215957 Pyridoxal 5'-phosphate + 0.000215957 Riboflavin + 0.208977 L-Serine + 0.004201 Sulfate + 0.000215957 5,6,7,8-Tetrahydrofolate + 0.000215957 Thiamine diphosphate + 0.245675 L-Threonine + 0.0550478 L-Tryptophan + 0.133541 L-Tyrosine + 0.0968419 Undecaprenyl-diphospho-N-acetylmuramoyl-(N-acetylglucosamine)-L-ala-D-glu-meso-2,6-diaminopimeloyl-D-ala-D-ala + 0.139553 UTP + 0.409798 L-Valine + 0.000330231 Zinc => 52.2462 ADP + 52.2462 H+ + 52.242 Phosphate + 0.749462 Diphosphate | cytosol | - | - | -
HMGCOASi: Hydroxymethylglutaryl CoA synthase (ir) | Acetoacetyl-CoA + Acetyl-CoA + H2O => Coenzyme A + H+ + Hydroxymethylglutaryl CoA | cytosol | 2.3.3.10 | - | -
ICH: IMP cyclohydrolase | 5-Formamido-1-(5-phospho-D-ribosyl)imidazole-4-carboxamide => H2O + IMP | cytosol | 3.5.4.10 | WP_014807177.1 | -
KARA1i: Acetohydroxy acid isomeroreductase | (S)-2-Acetolactate + H+ + Nicotinamide adenine dinucleotide phosphate - reduced => (R)-2,3-Dihydroxy-3-methylbutanoate + Nicotinamide adenine dinucleotide phosphate | cytosol | 1.1.1.86 | WP_014806060.1 | -
NOX: NADH oxidase | H+ + Nicotinamide adenine dinucleotide - reduced + O2 => Hydrogen peroxide + Nicotinamide adenine dinucleotide | cytosol | 1.6.3.3 | WP_014807543.1 and WP_014807544.1 | -
PGK_1: Phosphoglycerate kinase | 3-Phospho-D-glyceroyl phosphate + ADP <=> 3-Phospho-D-glycerate + ATP | cytosol | - | WP_014806734.1 | -
SDPTAi: Succinyldiaminopimelate transaminase | L-Glutamate + N-Succinyl-2-L-amino-6-oxoheptanedioate => 2-Oxoglutarate + N-Succinyl-LL-2,6-diaminoheptanedioate | cytosol | 2.6.1.17 | - | -
AOR_CL: Acetaldehyde:ferredoxin oxidoreductase | Acetaldehyde + H2O + Ferredoxin (oxidized form 4:2) => Acetate + 3 H+ + Ferredoxin (reduced form 4:2) | cytosol | - | WP_014805989.1 | -
FRNDPR2r_1: Ferredoxin : nadp reductase | H+ + Nicotinamide adenine dinucleotide - reduced + 2 Nicotinamide adenine dinucleotide phosphate + Ferredoxin (reduced form 4:2) => Nicotinamide adenine dinucleotide + 2 Nicotinamide adenine dinucleotide phosphate - reduced + Ferredoxin (oxidized form 4:2) | cytosol | - | WP_014806913.1 | -